A KEGG organism pathway
Organism: Plantibacter flavus (Prokaryotes > Bacteria > Actinomycetota > Plantibacter)
The steps and any description are KEGG's general ones. This genome's genes are matched to them by orthology.
Only part of this genome's gene assignments is listed here.

[Reactions]
* Chloroacetaldehyde => Chloroacetic acid. Chloroacetaldehyde + NAD+ + H2O <=> Chloroacetic acid + NADH + H+ (R05286, EC 1.2.1.3). Catalysed by aldehyde dehydrogenase (NAD+): BWO91_12160.
* trans-3-Chloroallyl aldehyde => trans-3-Chloroacrylic acid. trans-3-Chloroallyl aldehyde + H2O <=> trans-3-Chloroacrylic acid + 2 H+ (R05237, EC 1.2.1.3). Catalysed by aldehyde dehydrogenase (NAD+): BWO91_12160.
* cis-3-Chloroallyl aldehyde => cis-3-Chloroacrylic acid. cis-3-Chloroallyl aldehyde + H2O <=> cis-3-Chloroacrylic acid + 2 H+ (R05238, EC 1.2.1.3). Catalysed by aldehyde dehydrogenase (NAD+): BWO91_12160.

The pathway described above: Chloroalkane and chloroalkene degradation - Plantibacter flavus
KEGG pathway pflu00625
Class: Metabolism > Xenobiotics biodegradation and metabolism
